A KEGG organism pathway
Organism: Achromobacter mucicolens (Prokaryotes > Bacteria > Betaproteobacteria > Achromobacter)
The steps and any description are KEGG's general ones. This genome's genes are matched to them by orthology.
Only part of this genome's gene assignments is listed here.

## Reactions
* UDP-N-acetyl-alpha-D-glucosamine => UDP-N-acetyl-3-(1-carboxyvinyl)-D-glucosamine. Phosphoenolpyruvate + UDP-N-acetyl-alpha-D-glucosamine <=> UDP-N-acetyl-3-(1-carboxyvinyl)-D-glucosamine + Orthophosphate (R00660, EC 2.5.1.7). Catalysed by UDP-N-acetylglucosamine 1-carboxyvinyltransferase: PE062_11890, murA (PE062_24760).
* UDP-N-acetyl-3-(1-carboxyvinyl)-D-glucosamine => UDP-N-acetylmuramate. UDP-N-acetylmuramate + NAD+ <=> UDP-N-acetyl-3-(1-carboxyvinyl)-D-glucosamine + NADH + H+ (R03191, EC 1.3.1.98). Catalysed by UDP-N-acetylmuramate dehydrogenase: murB (PE062_01660).
* UDP-N-acetylmuramate => UDP-N-acetylmuramoyl-L-alanine. ATP + UDP-N-acetylmuramate + L-Alanine <=> ADP + Orthophosphate + UDP-N-acetylmuramoyl-L-alanine (R03193, EC 6.3.2.8). Catalysed by UDP-N-acetylmuramate--alanine ligase: murC (PE062_00085).
* UDP-N-acetylmuramoyl-L-alanine => UDP-N-acetylmuramoyl-L-alanyl-D-glutamate. ATP + UDP-N-acetylmuramoyl-L-alanine + D-Glutamate <=> ADP + Orthophosphate + UDP-N-acetylmuramoyl-L-alanyl-D-glutamate (R02783, EC 6.3.2.9). Catalysed by UDP-N-acetylmuramoylalanine--D-glutamate ligase: murD (PE062_00070).
* UDPMurNAc(oyl-L-Ala-D-gamma-Glu-L-Lys-D-Ala-D-Ala) + di-trans,poly-cis-Undecaprenyl phosphate => MurAc(oyl-L-Ala-D-gamma-Glu-L-Lys-D-Ala-D-Ala)-diphospho-undecaprenol. UDPMurNAc(oyl-L-Ala-D-gamma-Glu-L-Lys-D-Ala-D-Ala) + di-trans,poly-cis-Undecaprenyl phosphate <=> UMP + MurAc(oyl-L-Ala-D-gamma-Glu-L-Lys-D-Ala-D-Ala)-diphospho-undecaprenol (R05629, EC 2.7.8.13). Catalysed by phospho-N-acetylmuramoyl-pentapeptide-transferase: mraY (PE062_00065).
* MurAc(oyl-L-Ala-D-gamma-Glu-L-Lys-D-Ala-D-Ala)-diphospho-undecaprenol => Undecaprenyl-diphospho-N-acetylmuramoyl-(N-acetylglucosamine)-L-alanyl-gamma-D-glutamyl-L-lysyl-D-alanyl-D-alanine. MurAc(oyl-L-Ala-D-gamma-Glu-L-Lys-D-Ala-D-Ala)-diphospho-undecaprenol + UDP-N-acetyl-alpha-D-glucosamine <=> Undecaprenyl-diphospho-N-acetylmuramoyl-(N-acetylglucosamine)-L-alanyl-gamma-D-glutamyl-L-lysyl-D-alanyl-D-alanine + UDP (R05662, EC 2.4.1.227). Catalysed by UDP-N-acetylglucosamine--N-acetylmuramyl-(pentapeptide) pyrophosphoryl-undecaprenol N-acetylglucosamine transferase: murG (PE062_00080).
* UDP-N-acetylmuramoyl-L-alanyl-D-glutamate => UDP-N-acetylmuramoyl-L-alanyl-gamma-D-glutamyl-meso-2,6-diaminopimelate. ATP + UDP-N-acetylmuramoyl-L-alanyl-D-glutamate + meso-2,6-Diaminoheptanedioate <=> ADP + Orthophosphate + UDP-N-acetylmuramoyl-L-alanyl-gamma-D-glutamyl-meso-2,6-diaminopimelate (R02788, EC 6.3.2.13). Catalysed by MurE/MurF fusion protein: murF (PE062_00060).
* UDP-N-acetylmuramoyl-L-alanyl-gamma-D-glutamyl-meso-2,6-diaminopimelate + D-Alanyl-D-alanine => UDP-N-acetylmuramoyl-L-alanyl-D-glutamyl-6-carboxy-L-lysyl-D-alanyl-D-alanine. ATP + UDP-N-acetylmuramoyl-L-alanyl-gamma-D-glutamyl-meso-2,6-diaminopimelate + D-Alanyl-D-alanine <=> ADP + Orthophosphate + UDP-N-acetylmuramoyl-L-alanyl-D-glutamyl-6-carboxy-L-lysyl-D-alanyl-D-alanine (R04617, EC 6.3.2.10). Catalysed by MurE/MurF fusion protein: murF.
* UDP-N-acetylmuramoyl-L-alanyl-D-glutamyl-6-carboxy-L-lysyl-D-alanyl-D-alanine + di-trans,poly-cis-Undecaprenyl phosphate => Undecaprenyl-diphospho-N-acetylmuramoyl-L-alanyl-D-glutamyl-meso-2,6-diaminopimeloyl-D-alanyl-D-alanine. UDP-N-acetylmuramoyl-L-alanyl-D-glutamyl-6-carboxy-L-lysyl-D-alanyl-D-alanine + di-trans,poly-cis-Undecaprenyl phosphate <=> UMP + Undecaprenyl-diphospho-N-acetylmuramoyl-L-alanyl-D-glutamyl-meso-2,6-diaminopimeloyl-D-alanyl-D-alanine (R05630, EC 2.7.8.13). Catalysed by phospho-N-acetylmuramoyl-pentapeptide-transferase: mraY.
* Undecaprenyl-diphospho-N-acetylmuramoyl-L-alanyl-D-glutamyl-meso-2,6-diaminopimeloyl-D-alanyl-D-alanine => Undecaprenyl-diphospho-N-acetylmuramoyl-(N-acetylglucosamine)-L-alanyl-D-glutamyl-meso-2,6-diaminopimeloyl-D-alanyl-D-alanine. Undecaprenyl-diphospho-N-acetylmuramoyl-L-alanyl-D-glutamyl-meso-2,6-diaminopimeloyl-D-alanyl-D-alanine + UDP-N-acetyl-alpha-D-glucosamine <=> Undecaprenyl-diphospho-N-acetylmuramoyl-(N-acetylglucosamine)-L-alanyl-D-glutamyl-meso-2,6-diaminopimeloyl-D-alanyl-D-alanine + UDP (R05032, EC 2.4.1.227). Catalysed by UDP-N-acetylglucosamine--N-acetylmuramyl-(pentapeptide) pyrophosphoryl-undecaprenol N-acetylglucosamine transferase: murG.
* UDP-N-acetyl-3-(1-carboxyvinyl)-D-glucosamine => UDP-N-acetylmuramate. UDP-N-acetylmuramate + NADP+ <=> UDP-N-acetyl-3-(1-carboxyvinyl)-D-glucosamine + NADPH + H+ (R03192, EC 1.3.1.98). Catalysed by UDP-N-acetylmuramate dehydrogenase: murB.
* D-Alanine <=> D-Alanyl-D-alanine. ATP + 2 D-Alanine <=> ADP + Orthophosphate + D-Alanyl-D-alanine (R01150, EC 6.3.2.4). Catalysed by D-alanine-D-alanine ligase: PE062_00090.
* trans,trans-Farnesyl diphosphate => di-trans,poly-cis-Undecaprenyl diphosphate. trans,trans-Farnesyl diphosphate + 8 Isopentenyl diphosphate <=> di-trans,poly-cis-Undecaprenyl diphosphate + 8 Diphosphate (R06447, EC 2.5.1.31). Catalysed by undecaprenyl diphosphate synthase: uppS (PE062_07730).
* di-trans,poly-cis-Undecaprenyl diphosphate => di-trans,poly-cis-Undecaprenyl phosphate. di-trans,poly-cis-Undecaprenyl diphosphate + H2O <=> di-trans,poly-cis-Undecaprenyl phosphate + Orthophosphate (R05627, EC 3.6.1.27). Catalysed by undecaprenyl-diphosphatase: PE062_14820; undecaprenyl-diphosphatase: PE062_17580.

## Other genes on the map
* PE062_00055: penicillin-binding protein 2 [K03587; EC 3.4.16.4]
* ftsW (PE062_00075): putative lipid II flippase FtsW [K03588; EC 2.4.99.28]
* mtgA (PE062_26630): monofunctional biosynthetic peptidoglycan transglycosylase [K03814; EC 2.4.99.28]
* PE062_06115: PBP1A family penicillin-binding protein [K05366; EC 2.4.99.28, 3.4.16.4]
* PE062_23245: PBP1A family penicillin-binding protein [K05366; EC 2.4.99.28, 3.4.16.4]
* pbpC (PE062_12740): penicillin-binding protein 1C [K05367; EC 2.4.99.28]
* mrdA (PE062_22300): penicillin-binding protein 2 [K05515; EC 3.4.16.4]
* rodA (PE062_22295): peptidoglycan glycosyltransferase [K05837; EC 2.4.99.28]
* PE062_16140: D-alanyl-D-alanine carboxypeptidase [K07258; EC 3.4.16.4]
* PE062_22855: D-alanyl-D-alanine carboxypeptidase [K07258; EC 3.4.16.4]
* dacB (PE062_17205): D-alanyl-D-alanine carboxypeptidase/D-alanyl-D-alanine-endopeptidase [K07259; EC 3.4.16.4, 3.4.21.-]

The pathway described above: Peptidoglycan biosynthesis - Achromobacter mucicolens
KEGG pathway amui00550
Class: Metabolism > Glycan biosynthesis and metabolism
